Integrin signaling - Bubalus kerabau (carabao)
KEGG pathway bke04518
Organism: Bubalus kerabau (carabao) (Eukaryotes > Animals > Mammals > Artiodactyla)
Genes are placed on KEGG's reference pathway by orthology. The organism may not use every step.
Only part of this genome's gene assignments is listed here.

[Interactions and regulation (reference wiring, genes placed by orthology)]
LAMC3 group (LAMC3, LAMB4, LAMA2, LAMA1, LAMA5, LAMA4, LAMB1, LAMB2, LAMB3, LAMC1, LAMC2) activates the complex of ITGB1/129637122 [ITGB1] + ITGA3.
FN1 activates the complex of ITGB1/129637122 [ITGB1] + ITGA5.
FN1 activates the complex of ITGAV + ITGB1/129637122 [ITGB1].
COL1A1 group (COL1A1, COL1A2, COL2A1, COL4A2, COL4A1, COL4A6, COL4A5, COL4A4, COL4A3, COL6A1, COL6A2, COL6A5, COL9A1, COL9A3, COL9A2, 129644332 [COL6A]) activates the complex of ITGB1/129637122 [ITGB1] + ITGA1.
LAMC3 group activates the complex of ITGB1/129637122 [ITGB1] + ITGA1.
COL1A1 group activates the complex of ITGA2 + ITGB1/129637122 [ITGB1].
LAMC3 group activates the complex of ITGA2 + ITGB1/129637122 [ITGB1].
CHAD activates the complex of ITGA2 + ITGB1/129637122 [ITGB1].
RELN activates the complex of ITGB1/129637122 [ITGB1] + ITGA3.
THBS1 activates the complex of ITGB1/129637122 [ITGB1] + ITGA3.
LAMC3 group activates the complex of ITGB1/129637122 [ITGB1] + ITGA6.
SPP1 activates the complex of ITGA9 + ITGB1/129637122 [ITGB1].
TNXB group (TNXB, TNC, TNN, TNR) activates the complex of ITGA9 + ITGB1/129637122 [ITGB1].
MADCAM1 activates the complex of ITGB1/129637122 [ITGB1] + ITGA4.
CDH1 activates ITGB7.
129625677 [ICAM1] activates the complex of ITGAL + ITGB2.
C3 activates the complex of ITGAM + ITGB2.
129625677 [ICAM1] activates the complex of ITGAM + ITGB2.
FGA/FGB/FGG activates the complex of ITGAM + ITGB2.
FN1 activates the complex of ITGA8 + ITGB1/129637122 [ITGB1].
VTN activates the complex of ITGA8 + ITGB1/129637122 [ITGB1].
TNXB group activates the complex of ITGA8 + ITGB1/129637122 [ITGB1].
FBN1 activates the complex of ITGB1/129637122 [ITGB1] + ITGA5.
DSPP activates the complex of ITGB1/129637122 [ITGB1] + ITGA5.
SPP1 activates the complex of ITGB1/129637122 [ITGB1] + ITGA5.
THBS1 activates the complex of ITGB1/129637122 [ITGB1] + ITGA5.
SPP1 activates the complex of ITGAV + ITGB1/129637122 [ITGB1].
VTN activates the complex of ITGAV + ITGB1/129637122 [ITGB1].
VTN activates the complex of ITGAV + ITGB3.
FN1 activates the complex of ITGAV + ITGB3.
VWF activates the complex of ITGAV + ITGB3.
SPP1 activates the complex of ITGAV + ITGB3.
COL1A1 group activates the complex of ITGA10 + ITGB1/129637122 [ITGB1].
COL1A1 group activates the complex of ITGA11 + ITGB1/129637122 [ITGB1].
LAMC3 group activates the complex of ITGB1/129637122 [ITGB1] + ITGA7.
LAMC3 group activates the complex of ITGA6 + ITGB4.
FN1 activates the complex of ITGA4 + ITGB7.
FN1 activates the complex of ITGB1/129637122 [ITGB1] + ITGA4.
SPP1 activates the complex of ITGB1/129637122 [ITGB1] + ITGA4.
THBS1 activates the complex of ITGB1/129637122 [ITGB1] + ITGA4.
MADCAM1 activates the complex of ITGA4 + ITGB7.
C3 activates the complex of ITGAX + ITGB2.
129625677 [ICAM1] activates the complex of ITGAX + ITGB2.
FGA/FGB/FGG activates the complex of ITGAX + ITGB2.
FGA/FGB/FGG activates the complex of ITGAD + ITGB2.
The complex of NPNT + FREM2/FREM1 + FRAS1 activates the complex of ITGA8 + ITGB1/129637122 [ITGB1].
FN1 activates the complex of ITGA2B + ITGB3.
VWF activates the complex of ITGA2B + ITGB3.
THBS1 activates the complex of ITGA2B + ITGB3.
FGA/FGB/FGG activates the complex of ITGA2B + ITGB3.
THBS1 activates the complex of ITGAV + ITGB3.
VTN activates the complex of ITGAV + ITGB5.
IBSP activates the complex of ITGAV + ITGB5.
SPP1 activates the complex of ITGAV + ITGB5.
DMP1 activates the complex of ITGAV + ITGB3.
FGA/FGB/FGG activates the complex of ITGAV + ITGB3.
TGFB1 activates the complex of ITGAV + ITGB5.
SPP1 activates the complex of ITGA4 + ITGB7.
FN1 activates the complex of ITGAD + ITGB2.
VTN activates the complex of ITGA2B + ITGB3.
FN1 activates the complex of ITGB6 + ITGAV.
TNXB group activates the complex of ITGB6 + ITGAV.
FN1 activates the complex of ITGB8 + ITGAV.
DSPP activates the complex of ITGB6 + ITGAV.
TGFB1 activates the complex of ITGB6 + ITGAV.
TGFB1 activates the complex of ITGB8 + ITGAV.
CHAD group (LAMC3, CHAD, COL1A1, COL1A2, COL2A1, COL4A2, COL4A1, COL4A6, COL4A5, COL4A4, COL4A3, COL6A1, COL6A2, COL6A5, COL9A1, COL9A3, COL9A2, FREM2, FREM1, DMP1, DSPP, FBN1, FGA, FGB, FGG, LAMB4, FN1, NPNT, LAMA2, LAMA1, TNXB, TNC, TNN, TNR, IBSP, LAMA5, LAMA4, LAMB1, LAMB2, LAMB3, LAMC1, LAMC2, RELN, SPP1, TGFB1, THBS1, C3, VTN, VWF, FRAS1, MADCAM1, CDH1, 129644332 [COL6A], 129625677 [ICAM1]) activates the complex of ITGB1 group (ITGB1, ITGB2, ITGB3, ITGB4, ITGB5, ITGB6, ITGB7, ITGB8, 129637122 [ITGB1]) + ITGA11 group (ITGA11, ITGA6, ITGA1, ITGA2, ITGA2B, ITGA3, ITGA4, ITGA5, ITGA7, ITGA9, ITGAD, ITGAL, ITGAM, ITGAV, ITGAX, ITGA10, ITGA8).
The complex of ITGB1 group + ITGA11 group activates FLNA, TLN2/TLN1, VCL, PXN, ACTN1/ACTN4, FERMT3, the complex of PARVA/PARVG/PARVB + LIMS1/LIMS2 + ILK, PTK2 and SRC.
PXN activates ACTB/ACTG1.
VCL activates ACTB/ACTG1.
TLN2/TLN1 activates ACTB/ACTG1.
FLNA activates ACTB/ACTG1.
The complex of PARVA/PARVG/PARVB + LIMS1/LIMS2 + ILK activates ACTB/ACTG1 and ARHGEF6.
ARHGEF6 activates RAC1/RAC2 and 129650209 [CDC42].
129650209 [CDC42] indirectly activates ACTB/ACTG1.
RAC1/RAC2 indirectly activates ACTB/ACTG1.
ACTN1/ACTN4 activates ACTB/ACTG1.
SRC activates PIK3R2 group (PIK3R2, PIK3R1, PIK3R3, PIK3CA, PIK3CB, PIK3CD).
PIK3R2 group indirectly activates AKT2/AKT1/AKT3.
AKT2/AKT1/AKT3 activates MTOR by phosphorylation.
PTK2 activates PIK3R2 group.
ILK inhibits GSK3B by phosphorylation.
ILK activates AKT2/AKT1/AKT3 by phosphorylation.
GSK3B inhibits CTNNB1 by phosphorylation.
CTNNB1 indirectly activates CCND2.
EGF group (EGF, VEGFD, VEGFC, HGF, IGF1, PDGFA, PDGFB, PGF, PDGFD, PDGFC, VEGFA, VEGFB) activates EGFR group (EGFR, ERBB2, FLT1, FLT4, IGF1R, KDR, MET, PDGFRA, PDGFRB).

[Genes]
PIK3CA (129643848): phosphatidylinositol-4,5-bisphosphate 3-kinase catalytic subunit alpha/beta/delta [K00922; EC 2.7.1.153]
PIK3CB (129644127): phosphatidylinositol-4,5-bisphosphate 3-kinase catalytic subunit alpha/beta/delta [K00922; EC 2.7.1.153]
PIK3CD (129653077): phosphatidylinositol-4,5-bisphosphate 3-kinase catalytic subunit alpha/beta/delta [K00922; EC 2.7.1.153]
CTNNB1 (129635398): catenin beta 1 [K02105]
PIK3R2 (129623668): phosphoinositide-3-kinase regulatory subunit alpha/beta/delta [K02649]
PIK3R1 (129633234): phosphoinositide-3-kinase regulatory subunit alpha/beta/delta [K02649]
PIK3R3 (129655509): phosphoinositide-3-kinase regulatory subunit alpha/beta/delta [K02649]
GSK3B (129643572): glycogen synthase kinase 3 beta [K03083; EC 2.7.11.26]
VWF (129643794): von Willebrand factor [K03900]
FGA (129630363): fibrinogen alpha chain [K03903]
FGB (129630359): fibrinogen beta chain [K03904]
FGG (129630362): fibrinogen gamma chain [K03905]
C3 (129626775): complement component 3 [K03990]
EGF (129657394): epidermal growth factor [K04357]
PDGFA (129637453): platelet-derived growth factor subunit A [K04359]
EGFR (129634993): epidermal growth factor receptor [K04361; EC 2.7.10.1]
PDGFRA (129657862): platelet-derived growth factor receptor alpha [K04363; EC 2.7.10.1]
RAC1 (129638016): Ras-related C3 botulinum toxin substrate 1 [K04392]
129650209: cell division control protein 42 [K04393]
FLNA (129638615): filamin-A [K04437]
AKT2 (129630832): RAC serine/threonine-protein kinase [K04456; EC 2.7.11.1]
AKT1 (129633877): RAC serine/threonine-protein kinase [K04456; EC 2.7.11.1]
AKT3 (129652971): RAC serine/threonine-protein kinase [K04456; EC 2.7.11.1]
ERBB2 (129649034): receptor tyrosine-protein kinase erbB-2 [K05083; EC 2.7.10.1]
IGF1R (129634393): insulin-like growth factor 1 receptor [K05087; EC 2.7.10.1]
PDGFRB (129635465): platelet-derived growth factor receptor beta [K05089; EC 2.7.10.1]
FLT1 (129624479): FMS-like tyrosine kinase 1 [K05096; EC 2.7.10.1]
FLT4 (129622239): FMS-like tyrosine kinase 4 [K05097; EC 2.7.10.1]
KDR (129657874): kinase insert domain protein receptor [K05098; EC 2.7.10.1]
MET (129659167): proto-oncogene tyrosine-protein kinase Met [K05099; EC 2.7.10.1]
VEGFA (129645852): vascular endothelial growth factor A [K05448]
VEGFD (129640263): vascular endothelial growth factor C/D [K05449]
VEGFC (129643218): vascular endothelial growth factor C/D [K05449]
PDGFD (129628055): platelet derived growth factor C/D [K05450]
PDGFC (129629520): platelet derived growth factor C/D [K05450]
IGF1 (129648700): insulin-like growth factor 1 [K05459]
HGF (129658532): hepatocyte growth factor [K05460]
LAMC1 (129653332): laminin, gamma 1 [K05635]
LAMB1 (129659147): laminin, beta 1 [K05636]
LAMA2 (129620005): laminin, alpha 1/2 [K05637]
LAMA1 (129636032): laminin, alpha 1/2 [K05637]
CDH1 (129632542): cadherin 1, type 1, E-cadherin [K05689]
ACTB (129638116): actin beta/gamma 1 [K05692]
ACTG1 (129648746): actin beta/gamma 1 [K05692]
ACTN1 (129621715): actinin alpha 1/4 [K05699]
ACTN4 (129632115): actinin alpha 1/4 [K05699]
VCL (129620501): vinculin [K05700]
SRC (129625921): tyrosine-protein kinase Src [K05704; EC 2.7.10.2]
FN1 (129646738): fibronectin 1 [K05717]
ITGAL (129637387): integrin alpha L [K05718]
ITGB1 (129625395): integrin beta 1 [K05719]
129637122: integrin beta 1 [K05719]
PTK2 (129626528): focal adhesion kinase 1 [K05725; EC 2.7.10.2]
ARHGEF6 (129640315): Rho guanine nucleotide exchange factor 6 [K05729]
PXN (129630402): paxillin [K05760]
COL1A1 (129649136): collagen type I alpha [K06236]
COL1A2 (129658894): collagen type I alpha [K06236]
COL4A2 (129624769): collagen type IV alpha [K06237]
COL4A1 (129624770): collagen type IV alpha [K06237]
COL4A6 (129639626): collagen type IV alpha [K06237]
COL4A5 (129639629): collagen type IV alpha [K06237]
COL4A4 (129646834): collagen type IV alpha [K06237]
COL4A3 (129646838): collagen type IV alpha [K06237]
COL6A1 (129644286): collagen type VI alpha [K06238]
COL6A2 (129644288): collagen type VI alpha [K06238]
129644332: collagen type VI alpha [K06238]
COL6A5 (129644333): collagen type VI alpha [K06238]
LAMA5 (129625748): laminin, alpha 3/5 [K06240]
LAMA4 (129619791): laminin, alpha 4 [K06241]
LAMB2 (129635567): laminin, beta 2 [K06243]
LAMB3 (129653426): laminin, beta 3 [K06244]
LAMB4 (129658824): laminin, beta 4 [K06245]
LAMC2 (129654057): laminin, gamma 2 [K06246]
LAMC3 (129623661): laminin, gamma 3 [K06247]
CHAD (129649145): chondroadherin [K06248]
RELN (129659100): reelin [K06249; EC 3.4.21.-]
SPP1 (129657677): secreted phosphoprotein 1 [K06250]
VTN (129651375): vitronectin [K06251]
TNXB (129645769): tenascin [K06252]
TNC (129650699): tenascin [K06252]
TNN (129653243): tenascin [K06252]
TNR (129654040): tenascin [K06252]
IBSP (129657679): integrin binding sialoprotein [K06253]
TLN2 (129621364): talin [K06271]
TLN1 (129650218): talin [K06271]
ILK (129629039): integrin-linked kinase [K06272; EC 2.7.11.1]
PARVA (129628936): parvin [K06275]
PARVG (129640172): parvin [K06275]
PARVB (129640419): parvin [K06275]
ITGAM (129637773): integrin alpha M [K06461]
ITGAX (129637774): integrin alpha X [K06462]
ITGB2 (129644276): integrin beta 2 [K06464]
ITGA2B (129648908): integrin alpha 2B [K06476]
ITGA1 (129633173): integrin alpha 1 [K06480]
ITGA2 (129633334): integrin alpha 2 [K06481]
ITGA3 (129649128): integrin alpha 3 [K06482]
ITGA4 (129646190): integrin alpha 4 [K06483]
ITGA5 (129655052): integrin alpha 5 [K06484]
ITGA6 (129646294): integrin alpha 6 [K06485]
ITGAV (129646172): integrin alpha V [K06487]
129625677: intercellular adhesion molecule 1 [K06490]
ITGB3 (129648866): integrin beta 3 [K06493]
ITGB4 (129648645): integrin beta 4 [K06525]
ITGA7 (129649503): integrin alpha 7 [K06583]
ITGA8 (129625472): integrin alpha 8 [K06584]
ITGA9 (129635565): integrin alpha 9 [K06585]
ITGA10 (129654823): integrin alpha 10 [K06586]
ITGA11 (129620958): integrin alpha 11 [K06587]
ITGB5 (129643638): integrin beta 5 [K06588]
ITGB6 (129646384): integrin beta 6 [K06589]
ITGB7 (129654590): integrin beta 7 [K06590]
ITGB8 (129659003): integrin beta 8 [K06591]
ITGAD (129637864): integrin alpha D [K06594]
MADCAM1 (129642200): mucosal vascular addressin cell adhesion molecule 1 [K06779]
NPNT (129657566): nephronectin [K06824]
FBN1 (129621502): fibrillin 1 [K06825]
MTOR (129653055): serine/threonine-protein kinase mTOR [K07203; EC 2.7.11.1]
RAC2 (129647002): Ras-related C3 botulinum toxin substrate 2 [K07860]
COL9A1 (129619543): collagen type IX alpha [K08131]
COL9A3 (129625742): collagen type IX alpha [K08131]
COL9A2 (129656294): collagen type IX alpha [K08131]
CCND2 (129643727): G1/S-specific cyclin-D2 [K10151]
TGFB1 (129631697): transforming growth factor beta-1 [K13375]
THBS1 (129621200): thrombospondin 1 [K16857]
VEGFB (129652382): vascular endothelial growth factor B [K16858]
PGF (129621805): placenta growth factor [K16859]
FERMT3 (129652385): kindlin 3 [K17084]
PDGFB (129642495): platelet-derived growth factor subunit B [K17386]
COL2A1 (129652902): collagen type II alpha [K19719]
DMP1 (129657307): dentin matrix acidic phosphoprotein 1 [K23328]
LIMS1 (129623141): LIM and senescent cell antigen-like-containing domain protein 1/2 [K23354]
LIMS2 (129646137): LIM and senescent cell antigen-like-containing domain protein 1/2 [K23354]
FRAS1 (129657118): extracelluar matrix protein FRAS1 [K23379]
FREM2 (129624418): FRAS1-related extracelluar matrix protein 1/2 [K23380]
FREM1 (129649994): FRAS1-related extracelluar matrix protein 1/2 [K23380]
DSPP (129657306): dentin sialophosphoprotein [K23573]
